RNA processing > RNA 3'-end processing > snRNA maturation
Oryza brachyantha, MapMan bin assignment (PLAZA 5.0)

Identifier: 16.3.2
Parent bin: RNA processing > RNA 3'-end processing
Child terms with annotated genes: RNA processing > RNA 3'-end processing > snRNA maturation > DSP snRNA processing complex (5)

RNA processing > RNA 3'-end processing > snRNA maturation > DSP snRNA processing complex (5):
- LOC102701063 (integrator complex subunit 9)
- LOC102718688 (integrator complex subunit 3)
- LOC102719189 (cleavage and polyadenylation specificity factor subunit 3-I)
- OB03G22880
- OB06G21870
